Organism: Streptomyces indicus. Proteins placed by automatic annotation (unreviewed entries).

Member: phosphoenolpyruvate carboxykinase (GTP) (EC 4.1.1.32). Genes: pckG (SAMN05421806_10797, A0A1G9BJT9)
  oxaloacetate + GTP = phosphoenolpyruvate + GDP + CO2 [RHEA:10388]
Member: fructose-bisphosphatase (EC 3.1.3.11). Genes: SAMN05421806_10724 (A0A1G9BEQ9)
  beta-D-fructose 1,6-bisphosphate + H2O = beta-D-fructose 6-phosphate + phosphate [RHEA:11064]
Member: glucose-6-phosphate isomerase (EC 5.3.1.9). Genes: pgi (SAMN05421806_113153, A0A1G9FIT6)
  alpha-D-glucose 6-phosphate = beta-D-fructose 6-phosphate [RHEA:11816]
Member: triose-phosphate isomerase (EC 5.3.1.1). Genes: tpiA (SAMN05421806_113157, A0A1G9FIY7)
  D-glyceraldehyde 3-phosphate = dihydroxyacetone phosphate [RHEA:18585]

Pathway: gluconeogenesis (carbohydrate biosynthesis) in Streptomyces indicus.
